Organism: Deinococcus budaensis. Proteins placed by automatic annotation (unreviewed entries).

Sub-pathway: 2-amino-4-hydroxy-6-hydroxymethyl-7,8-dihydropteridine diphosphate from 7,8-dihydroneopterin triphosphate
Step 3 of 4: dihydroneopterin aldolase (EC 4.1.2.25). Genes: HNQ09_003778 (A0A7W8GII7)
  7,8-dihydroneopterin = 6-hydroxymethyl-7,8-dihydropterin + glycolaldehyde [RHEA:10540]

Sub-pathway: 7,8-dihydrofolate from 2-amino-4-hydroxy-6-hydroxymethyl-7,8-dihydropteridine diphosphate and 4-aminobenzoate
Step 1 of 2: dihydropteroate synthase (EC 2.5.1.15). Genes: HNQ09_003777 (A0A7W8GJC5)
  (7,8-dihydropterin-6-yl)methyl diphosphate + 4-aminobenzoate = 7,8-dihydropteroate + diphosphate [RHEA:19949]

Not placed at a step:
Other members. Genes: HNQ09_003779 (A0A7W8GII5)

Pathway: tetrahydrofolate biosynthesis (cofactor biosynthesis) in Deinococcus budaensis.
